L-valine biosynthesis in Methanospirillum lacunae

Class: Amino-acid biosynthesis. Proteins placed by automatic annotation (unreviewed entries).

Sub-pathway: L-valine from pyruvate
Step 1 of 4: acetolactate synthase (EC 2.2.1.6). Genes: DK846_00150 (A0A2V2N4F3), ilvB (DK846_06815, A0A2V2N833), ilvB (DK846_00145, A0A2V2NE51)
  2 pyruvate + H(+) = (2S)-2-acetolactate + CO2 [RHEA:25249]
Step 2 of 4: ketol-acid reductoisomerase (NADP(+)) (EC 1.1.1.86); ketol-acid reductoisomerase [NAD(P)(+)] (EC 1.1.1.383); ketol-acid reductoisomerase (NAD(+)) (EC 1.1.1.382). Genes: ilvC (DK846_00125, A0A2V2N4K1)
  (2R)-2,3-dihydroxy-3-methylbutanoate + NADP(+) = (2S)-2-acetolactate + NADPH + H(+) [RHEA:22068]
  (2R,3R)-2,3-dihydroxy-3-methylpentanoate + NADP(+) = (S)-2-ethyl-2-hydroxy-3-oxobutanoate + NADPH + H(+) [RHEA:13493]
  (2R)-2,3-dihydroxy-3-methylbutanoate + NAD(+) = (2S)-2-acetolactate + NADH + H(+) [RHEA:30627]
Step 3 of 4: dihydroxy-acid dehydratase (EC 4.2.1.9). Genes: ilvD (DK846_06705, A0A2V2NAR3)
  (2R,3R)-2,3-dihydroxy-3-methylpentanoate = (S)-3-methyl-2-oxopentanoate + H2O [RHEA:27694]
  (2R)-2,3-dihydroxy-3-methylbutanoate = 3-methyl-2-oxobutanoate + H2O [RHEA:24809]
Step 4 of 4: branched-chain-amino-acid transaminase (EC 2.6.1.42). Genes: ilvE (DK846_04695, A0A2V2NDE8)
  L-leucine + 2-oxoglutarate = 4-methyl-2-oxopentanoate + L-glutamate [RHEA:18321]
  L-isoleucine + 2-oxoglutarate = (S)-3-methyl-2-oxopentanoate + L-glutamate [RHEA:24801]
  L-valine + 2-oxoglutarate = 3-methyl-2-oxobutanoate + L-glutamate [RHEA:24813]
